Complex: Predicted complex ACAT1-AK1-COL10A1-IFIH1 and others
Organism: Homo sapiens
Complex Portal accession: CPX-12685

Components:
1. AK1 (Adenylate kinase isoenzyme 1, UniProt P00568)
2. ACAT1 (Acetyl-CoA acetyltransferase, mitochondrial, UniProt P24752)
3. SERPINB6 (Serpin B6, UniProt P35237)
4. TALDO1 (Transaldolase, UniProt P37837)
5. COL10A1 (Collagen alpha-1(X) chain, UniProt Q03692)
6. IFIH1 (Interferon-induced helicase C domain-containing protein 1, UniProt Q9BYX4)

hu.MAP: huMAP3_14906.1
Evidence: machine learning method evidence used in automatic assertion (ECO:0008004)